Organism: Falco tinnunculus. Proteins placed by automatic annotation (unreviewed entries).

Sub-pathway: dUMP from dCTP (dUTP route)
Step 2 of 2: dUTP diphosphatase (EC 3.6.1.23). Genes: ENSFTIG00000008397.1 (A0A8C4UH41), ENSFTIG00000014031.1 (A0A8C4V2C6), ENSFTIG00000014671.1 (A0A8C4V544)
  dUTP + H2O = dUMP + diphosphate + H(+) [RHEA:10248]

Pathway: dUMP biosynthesis (pyrimidine metabolism) in Falco tinnunculus.
